Protein biosynthesis > ribosome biogenesis > large ribosomal subunit (LSU) > LSU proteome > component RPL27a
Sequoiadendron giganteum, MapMan bin assignment (PLAZA 5.0)

Identifier: 17.1.2.1.28
Parent bin: Protein biosynthesis > ribosome biogenesis > large ribosomal subunit (LSU) > LSU proteome

Genes assigned to this bin (2):
- SEGI_00231
- SEGI_41534
